Pathway: Efferocytosis - Cryptosporidium parvum
KEGG pathway cpv04148
Organism: Cryptosporidium parvum (Eukaryotes > Protists > Alveolates > Apicomplexans)
The steps and any description are KEGG's general ones. This genome's genes are matched to them by orthology.
Class: Cellular Processes > Transport and catabolism

Interactions and regulation (reference wiring, genes placed by orthology)
* Key: -> activation, -| inhibition, => induced expression, =| repressed expression, --- binding, -+- dissociation, ..> indirect effect, -/- lost interaction, ... state change.
* cgd3_2730 [DRS2]/cgd7_1760 [DRS2] --- cgd1_1760 [TMEM30]/cgd5_360 [TMEM30]
* cgd3_2730 [DRS2]/cgd7_1760 [DRS2] ... Phosphatidylserine
* cgd4_4010 [VPS11] group (cgd4_4010 [VPS11], cgd7_5460 [VPS16], cgd8_910 [VPS18], cgd6_2370 [VPS33A], cgd3_1050 [VPS39]) --- cgd7_1680 [RAB7A]

Genes
* cgd2_4340: mitogen-activated protein kinase 2 [K04371; EC 2.7.11.24]
* cgd3_2730: protein with 10 transmembrane domains, possible calcium transporting ATpase or aminophospholipid transporter [K14802; EC 7.6.2.1]
* cgd7_1760: P-type ATpase (calcium/phospholipid-transporter), 9 transmembrane domains [K14802; EC 7.6.2.1]
* cgd1_1760: Cdc50p like membrane protein, 2x transmembrane domains [K26935]
* cgd5_360: conserved protein with 2 transmembrane domain [K26935]
* cgd4_4010: hypothetical protein [K20179]
* cgd7_5460: VPS16 vacuolar sorting protein [K20180]
* cgd8_910: vacuolar membrane protein pep3, human vacuolar protein sorting 18-like protein with a metal binding domain at the C-terminus [K20181]
* cgd6_2370: Sec1-family protein [K20182]
* cgd3_1050: hypothetical protein [K20183]
* cgd7_1680: Rab7 GTPase [K07897; EC 3.6.5.2]
